A KEGG organism pathway
Organism: Sphingobacterium sp. DR205 (Prokaryotes > Bacteria > Bacteroidota > Sphingobacterium)
Derived from the reference map by orthology, which does not show that the pathway is active here.

Reaction sequence 1:
1) L-Aspartate => 4-Phospho-L-aspartate. ATP + L-Aspartate <=> ADP + 4-Phospho-L-aspartate (R00480, EC 2.7.2.4). Catalysed by aspartate kinase: G6053_13920, G6053_19850; bifunctional aspartokinase / homoserine dehydrogenase 1: thrA (G6053_26105).
2) 4-Phospho-L-aspartate => L-Aspartate 4-semialdehyde. L-Aspartate 4-semialdehyde + Orthophosphate + NADP+ <=> 4-Phospho-L-aspartate + NADPH + H+ (R02291, EC 1.2.1.11). Catalysed by aspartate-semialdehyde dehydrogenase: G6053_28990.
3) L-Aspartate 4-semialdehyde <=> L-Homoserine. L-Homoserine + NAD+ <=> L-Aspartate 4-semialdehyde + NADH + H+ (R01773, EC 1.1.1.3). Catalysed by homoserine dehydrogenase: G6053_10900; bifunctional aspartokinase / homoserine dehydrogenase 1: thrA. Alternatively: L-Homoserine + NADP+ <=> L-Aspartate 4-semialdehyde + NADPH + H+ (R01775, EC 1.1.1.3). Catalysed by homoserine dehydrogenase: G6053_10900; bifunctional aspartokinase / homoserine dehydrogenase 1: thrA.
4) L-Homoserine => O-Phospho-L-homoserine. ATP + L-Homoserine <=> ADP + O-Phospho-L-homoserine (R01771, EC 2.7.1.39). Catalysed by homoserine kinase: G6053_26100.
5) O-Phospho-L-homoserine => L-Threonine. O-Phospho-L-homoserine + H2O <=> L-Threonine + Orthophosphate (R01466, EC 4.2.3.1). Catalysed by threonine synthase: thrC (G6053_26095).

Reaction sequence 2:
1) Glycine + Lipoylprotein <=> [Protein]-S8-aminomethyldihydrolipoyllysine + CO2 (R03425, EC 1.4.4.2). Catalysed by glycine cleavage system P protein (glycine dehydrogenase): gcvP (G6053_00280).
2) [Protein]-S8-aminomethyldihydrolipoyllysine + Tetrahydrofolate <=> Dihydrolipoylprotein + 5,10-Methylenetetrahydrofolate + Ammonia (R04125, EC 2.1.2.10). Catalysed by glycine cleavage system T protein (aminomethyltransferase): gcvT (G6053_00185).
3) Dihydrolipoylprotein => Lipoylprotein. Dihydrolipoylprotein + NAD+ <=> Lipoylprotein + NADH + H+ (R03815, EC 1.8.1.4). Catalysed by dihydrolipoyl dehydrogenase: lpdA (G6053_04250), lpdA (G6053_04265), lpdA (G6053_17430).
4) From the substrate of step 2: Glycine + Tetrahydrofolate => Ammonia + 5,10-Methylenetetrahydrofolate. Glycine + Tetrahydrofolate + NAD+ <=> 5,10-Methylenetetrahydrofolate + Ammonia + CO2 + NADH + H+ (R01221, EC 1.4.1.27). Catalysed by glycine cleavage system P protein (glycine dehydrogenase): gcvP; dihydrolipoyl dehydrogenase: lpdA; glycine cleavage system T protein (aminomethyltransferase): gcvT; glycine cleavage system H protein: gcvH (G6053_30430).

Reaction sequence 3 (genes listed for only part of it):
1) 3-Phospho-D-glycerate <=> 3-Phosphonooxypyruvate. 3-Phospho-D-glycerate + NAD+ <=> 3-Phosphonooxypyruvate + NADH + H+ (R01513, EC 1.1.1.95). Catalysed by D-3-phosphoglycerate dehydrogenase / 2-oxoglutarate reductase: G6053_19855, G6053_27070, G6053_28920, G6053_30195.
2) 3-Phosphonooxypyruvate <=> O-Phospho-L-serine. O-Phospho-L-serine + 2-Oxoglutarate <=> 3-Phosphonooxypyruvate + L-Glutamate (R04173, EC 2.6.1.52). Catalysed by phosphoserine aminotransferase: serC (G6053_19860).
3) O-Phospho-L-serine => L-Serine. Reaction R00582. No gene is listed for this step.

Further reactions:
- Glycine <=> L-Serine. 5,10-Methylenetetrahydrofolate + Glycine + H2O <=> Tetrahydrofolate + L-Serine (R00945, EC 2.1.2.1). Catalysed by glycine hydroxymethyltransferase: G6053_04480.
- L-Serine => Pyruvate. L-Serine <=> Pyruvate + Ammonia (R00220, EC 4.3.1.17, 4.3.1.19). Catalysed by L-serine dehydratase: G6053_28800; threonine dehydratase: ilvA (G6053_27920).
- L-Threonine <=> Glycine. L-Threonine <=> Glycine + Acetaldehyde (R00751, EC 4.1.2.48). Catalysed by threonine aldolase: G6053_12780.
- Glycine <=> L-2-Amino-3-oxobutanoic acid. Acetyl-CoA + Glycine <=> CoA + L-2-Amino-3-oxobutanoic acid (R00371, EC 2.3.1.29). Catalysed by glycine C-acetyltransferase: kbl (G6053_00755), G6053_14115.
- Aminoacetone => Methylglyoxal. Aminoacetone + H2O + Oxygen <=> Methylglyoxal + Ammonia + Hydrogen peroxide (R02529, EC 1.4.3.4). Catalysed by monoamine oxidase: G6053_17355.
- Glycine <=> L-Allothreonine. L-Allothreonine <=> Glycine + Acetaldehyde (R06171, EC 4.1.2.48). Catalysed by threonine aldolase: G6053_12780.
- L-Allothreonine => L-2-Amino-3-oxobutanoic acid. L-Allothreonine + NADP+ <=> L-2-Amino-3-oxobutanoic acid + NADPH + H+ (R10851, EC 1.1.1.381). Catalysed by 3-hydroxy acid dehydrogenase / malonic semialdehyde reductase: G6053_09930.
- L-Threonine => 2-Oxobutanoate. L-Threonine <=> 2-Oxobutanoate + Ammonia (R00996, EC 4.3.1.19). Catalysed by threonine dehydratase: ilvA.
- L-Serine => Phosphatidylserine. CDP-diacylglycerol + L-Serine <=> CMP + Phosphatidylserine (R01800, EC 2.7.8.8). Catalysed by CDP-diacylglycerol---serine O-phosphatidyltransferase: pssA (G6053_21090).
- L-Serine => L-Tryptophan. L-Serine + Indoleglycerol phosphate <=> L-Tryptophan + D-Glyceraldehyde 3-phosphate + H2O (R02722, EC 4.2.1.20). Catalysed by tryptophan synthase alpha chain: G6053_04320; tryptophan synthase beta chain: trpB (G6053_04325), trpB (G6053_11880).
- D-Glycerate <=> Hydroxypyruvate. D-Glycerate + NAD+ <=> Hydroxypyruvate + NADH + H+ (R01388, EC 1.1.1.29, 1.1.1.81). Catalysed by glycerate dehydrogenase: G6053_17410; glyoxylate/hydroxypyruvate reductase: G6053_23350.
- D-Glycerate <=> Hydroxypyruvate. D-Glycerate + NADP+ <=> Hydroxypyruvate + NADPH + H+ (R01392, EC 1.1.1.79, 1.1.1.81). Catalysed by glyoxylate/hydroxypyruvate reductase: G6053_23350.
- 2-Phospho-D-glycerate <=> 3-Phospho-D-glycerate (R01518, EC 5.4.2.11, 5.4.2.12). Catalysed by 2,3-bisphosphoglycerate-dependent phosphoglycerate mutase: G6053_24530; 2,3-bisphosphoglycerate-independent phosphoglycerate mutase: G6053_06310.

The pathway described above: Glycine, serine and threonine metabolism - Sphingobacterium sp. DR205
KEGG pathway spdr00260
Class: Metabolism > Amino acid metabolism

Modules complete in this genome:
- Threonine biosynthesis, aspartate => homoserine => threonine (M00018)
- Glycine cleavage system (M00621)
